Chorismate biosynthesis in Actinomadura spongiicola

Class: Metabolic intermediate biosynthesis. Proteins placed by automatic annotation (unreviewed entries).

Sub-pathway: chorismate from D-erythrose 4-phosphate and phosphoenolpyruvate
Step 1 of 7: 3-deoxy-7-phosphoheptulonate synthase (EC 2.5.1.54). Genes: D0T12_32845 (A0A372G715), D0T12_18825 (A0A372GFN5)
  D-erythrose 4-phosphate + phosphoenolpyruvate + H2O = 7-phospho-2-dehydro-3-deoxy-D-arabino-heptonate + phosphate [RHEA:14717]
Step 2 of 7: 3-dehydroquinate synthase (EC 4.2.3.4). Genes: aroB (D0T12_09760, A0A372GJ05)
  7-phospho-2-dehydro-3-deoxy-D-arabino-heptonate = 3-dehydroquinate + phosphate [RHEA:21968]
Step 3 of 7: 3-dehydroquinate dehydratase (EC 4.2.1.10). Genes: aroQ (D0T12_09755, A0A372GIW6)
  3-dehydroquinate = 3-dehydroshikimate + H2O [RHEA:21096]
Step 4 of 7: shikimate dehydrogenase (NADP(+)) (EC 1.1.1.25). Genes: aroE (D0T12_27245, A0A372GAR8)
  shikimate + NADP(+) = 3-dehydroshikimate + NADPH + H(+) [RHEA:17737]
Step 5 of 7: shikimate kinase (EC 2.7.1.71). Genes: aroK (D0T12_09765, A0A372GL24)
  shikimate + ATP = 3-phosphoshikimate + ADP + H(+) [RHEA:13121]
Step 6 of 7: 3-phosphoshikimate 1-carboxyvinyltransferase (EC 2.5.1.19). Genes: aroA (D0T12_15835, A0A372GHW4)
  3-phosphoshikimate + phosphoenolpyruvate = 5-O-(1-carboxyvinyl)-3-phosphoshikimate + phosphate [RHEA:21256]
Step 7 of 7: chorismate synthase (EC 4.2.3.5). Genes: aroC (D0T12_09770, A0A372GIX7)
  5-O-(1-carboxyvinyl)-3-phosphoshikimate = chorismate + phosphate [RHEA:21020]
